Organism: Rattus norvegicus

Inferred computationally, by protein orthology, from the curated human pathway; names of forms and residue numbers follow that pathway's proteins.

Steps:

Reaction 1: KCND tetramer:KCNIP tetramer transport K+ from cytosol to extracellular region
Reaction: K+ [cytosol] → K+ [extracellular region]
Catalysed by: KCND tetramer:KCNIP tetramer [plasma membrane], A-type (transient outward) potassium channel activity (active unit: KCND tetramer)
Where:
  KCND tetramer:KCNIP tetramer = complex of KCND tetramer, KCNIP tetramer
  KCND tetramer = complex of 4 KCND1,2,3
  KCND1,2,3 = any of KCND1, KCND2, KCND3
  KCNIP tetramer = complex of 4 KCNIP1-4
  KCNIP1-4 = any of KCNIP1, KCNIP2, KCNIP3, KCNIP4
References, PMID: 12829703, 11423117, 17187064, 15358149, 14980207, 17057713, 10729221, 10676964

Genes (7): Kcnd1, Kcnd2, Kcnd3, Kcnip1, Kcnip2, Kcnip3, Kcnip4

Name of the pathway: Phase 1 - inactivation of fast Na+ channels
Reactome R-RNO-5576894; GO: cardiac conduction (GO:0061337)

Parent pathway: Cardiac conduction

References, PMID: 19808464, 21357845